A KEGG organism pathway
Organism: Bradysia coprophila (Eukaryotes > Animals > Insects > Diptera)
Projected from a reference pathway through KEGG orthologs, so not all of it need apply to this organism.

[Reaction sequence 1]
(1) C22970 => C22971. C22970 + H2O <=> C22971 + Hexadecanoic acid (R13398, EC 3.-.-.-). Catalysed by GPI inositol-deacylase: PGAP1 (119068750).
(2) C22971 => C22963. C22971 + H2O <=> C22963 + Ethanolamine phosphate (R13399, EC 3.1.-.-). Catalysed by ethanolamine phosphate phosphodiesterase: 119077125, 119080888.
(3) C22963 => C22964. C22963 + H2O <=> C22964 + Unsaturated fatty acid (R13394, EC 3.1.1.-). Catalysed by post-GPI attachment to proteins factor 3: PGAP3 (119081371).
(4) C22964 => C22965. C22964 + Stearoyl-CoA <=> C22965 + CoA (R13396, EC 2.3.1.-). Catalysed by post-GPI attachment to proteins factor 2: 119066225, 119069644.

[Reaction sequence 2 (genes listed for only part of it)]
(1) 1-Phosphatidyl-D-myo-inositol => (GlcNAc)1 (Ino-P)1. UDP-N-acetyl-D-glucosamine + 1-Phosphatidyl-D-myo-inositol <=> UDP + G00143 (R05916, EC 2.4.1.198). Catalysed by phosphatidylinositol N-acetylglucosaminyltransferase subunit A: PIG-A (119069086); phosphatidylinositol N-acetylglucosaminyltransferase subunit H: PIG-H (119067230); phosphatidylinositol N-acetylglucosaminyltransferase subunit C: PIG-C (119077497); phosphatidylinositol N-acetylglucosaminyltransferase subunit Q: PIG-Q (119068771); phosphatidylinositol N-acetylglucosaminyltransferase subunit P: PIG-P (119072202).
(2) (GlcNAc)1 (Ino-P)1 => (GlcN)1 (Ino-P)1. G00143 + H2O <=> G00144 + Acetate (R05917, EC 3.5.1.89). Catalysed by N-acetylglucosaminylphosphatidylinositol deacetylase: PIG-L (119075905).
(3) (GlcN)1 (Ino-P)1 => (GlcN)1 (Ino(acyl)-P)1. Reaction R05918. No gene is listed for this step.
(4) (GlcN)1 (Ino(acyl)-P)1 => (GlcN)1 (Ino(acyl)-P)1 (Man)1. Dolichyl phosphate D-mannose + G00145 <=> Dolichyl phosphate + G00146 (R05919, EC 2.4.1.-). Catalysed by GPI mannosyltransferase 1 subunit M: PIG-M (119071563); GPI mannosyltransferase 1 subunit X: PIG-X (119074103).
(5) (GlcN)1 (Ino(acyl)-P)1 (Man)1 <=> (GlcN)1 (Ino(acyl)-P)1 (Man)2. G00146 + Dolichyl phosphate D-mannose <=> G13128 + Dolichyl phosphate (R12350, EC 2.4.1.-). Catalysed by GPI mannosyltransferase 2: PIG-V (119074343).
(6) (GlcN)1 (Ino(acyl)-P)1 (Man)2 <=> (GlcN)1 (Ino(acyl)-P)1 (Man)2 (EtN)1 (P)1. G13128 + Phosphatidylethanolamine <=> G00148 + 1,2-Diacyl-sn-glycerol (R12351, EC 2.7.-.-). Catalysed by GPI ethanolamine phosphate transferase 1: PIG-N (119085938).
(7) (GlcN)1 (Ino(acyl)-P)1 (Man)2 (EtN)1 (P)1 => (GlcN)1 (Ino(acyl)-P)1 (Man)3 (EtN)1 (P)1. Dolichyl phosphate D-mannose + G00148 <=> Dolichyl phosphate + G00149 (R05922, EC 2.4.1.-). Catalysed by GPI mannosyltransferase 3: PIG-B (119070337).
(8) (GlcN)1 (Ino(acyl)-P)1 (Man)3 (EtN)1 (P)1 => (GlcN)1 (Ino(acyl)-P)1 (Man)3 (EtN)2 (P)2. Phosphatidylethanolamine + G00149 <=> 1,2-Diacyl-sn-glycerol + G13044 (R08107, EC 2.7.-.-). Catalysed by GPI ethanolamine phosphate transferase 2/3 subunit F: PIG-F (119080084); GPI ethanolamine phosphate transferase 3 subunit O: PIG-O (119084805).
(9) (GlcN)1 (Ino(acyl)-P)1 (Man)3 (EtN)2 (P)2 => (GlcN)1 (Ino(acyl)-P)1 (Man)3 (EtN)3 (P)3. Phosphatidylethanolamine + G13044 <=> 1,2-Diacyl-sn-glycerol + G13152 (R12702, EC 2.7.-.-). Catalysed by GPI ethanolamine phosphate transferase 2/3 subunit F: PIG-F; ethanolamine phosphate transferase 2 subunit G: PIG-G (119075777).

[Further reactions]
Dolichyl phosphate D-mannose + (GlcN)1 (Ino(acyl)-P)1 (Man)3 (EtN)1 (P)1 => (GlcN)1 (Ino(acyl)-P)1 (Man)4 (EtN)1 (P)1. Dolichyl phosphate D-mannose + G00149 <=> Dolichyl phosphate + G00140 (R07129, EC 2.4.1.-). Catalysed by GPI mannosyltransferase 4: PIG-Z (119071891).
(GlcN)1 (Ino(acyl)-P)1 (Man)4 (EtN)1 (P)1 + Phosphatidylethanolamine => (GlcN)1 (Ino(acyl)-P)1 (Man)4 (EtN)2 (P)2. Phosphatidylethanolamine + G00140 <=> 1,2-Diacyl-sn-glycerol + G00141 (R05923, EC 2.7.-.-). Catalysed by GPI ethanolamine phosphate transferase 2/3 subunit F: PIG-F; GPI ethanolamine phosphate transferase 3 subunit O: PIG-O.
(GlcN)1 (Ino(acyl)-P)1 (Man)4 (EtN)2 (P)2 + Phosphatidylethanolamine => (GlcN)1 (Ino(acyl)-P)1 (Man)4 (EtN)3 (P)3. Phosphatidylethanolamine + G00141 <=> 1,2-Diacyl-sn-glycerol + G00151 (R05924, EC 2.7.-.-). Catalysed by GPI ethanolamine phosphate transferase 2/3 subunit F: PIG-F; ethanolamine phosphate transferase 2 subunit G: PIG-G.
C22972 => Hexadecanoic acid + C22966. C22972 + H2O <=> C22966 + Hexadecanoic acid (R12687, EC 3.-.-.-). Catalysed by GPI inositol-deacylase: PGAP1.
C22966 => C22967. C22966 + H2O <=> C22967 + Unsaturated fatty acid (R13395, EC 3.1.1.-). Catalysed by post-GPI attachment to proteins factor 3: PGAP3.

[Other genes on the map]
GAA1 (119083255): GPI-anchor transamidase subunit GAA1 [K05289]
PIG-K (119073276): GPI-anchor transamidase subunit K [K05290]
PIG-T (119084223): GPI-anchor transamidase subunit T [K05292]
PIG-U (119085411): GPI-anchor transamidase subunit U [K05293]

The pathway described above: Glycosylphosphatidylinositol (GPI)-anchor biosynthesis - Bradysia coprophila
KEGG pathway bcoo00563
Class: Metabolism > Glycan biosynthesis and metabolism

[Modules complete in this genome]
GPI-anchor remodeling (M00983)
